Phosphotransferase system (PTS) - Streptomyces flavusporus
KEGG pathway sflu02060
Organism: Streptomyces flavusporus (Prokaryotes > Bacteria > Actinomycetota > Streptomyces)
Projected from a reference pathway through KEGG orthologs, so not all of it need apply to this organism.
Only part of this genome's gene assignments is listed here.
Class: Environmental Information Processing > Membrane transport

The phosphoenolpyruvate (PEP)-dependent phosphotransferase system (PTS) is a major mechanism used by bacteria for uptake of carbohydrates, particularly hexoses, hexitols, and disaccharides, where the source of energy is from PEP. The PTS consists of two general components, enzyme I (EI) and histidine phosphocarrier protein (HPr), and of membrane-bound sugar specific permeases (enzymes II). Each enzyme II (EII) complex consists of one or two hydrophobic integral membrane domains (domains C and D) and two hydrophilic domains (domains A and B). EII complexes may exist as distinct proteins or as a single multidomain protein. The PTS catalyzes the uptake of carbohydrates and their conversion into their respective phosphoesters during transport. There are four successive phosphoryl transfers in the PTS. Initial autophosphorylation of EI, using PEP as a substrate, is followed by transfer of the phosphoryl group from EI to HPr. EIIA catalyzes the self-phosphoryl transfer from HPr after which the phosphoryl group is transferred to histidine or cysteine residues of EIIB. The sugar is transported through the membrane-bound EIIC and is phosphorylated by the appropriate sugar-specific EIIB.

## Interactions and regulation (reference wiring, genes placed by orthology)
  Key: -> activation, -| inhibition, => induced expression, =| repressed expression, --- binding, -+- dissociation, ..> indirect effect, -/- lost interaction, ... state change.
  pfkB is linked to beta-D-Fructose 1,6-bisphosphate (relation type not given)

## Genes
  pfkB (ACKTSN_27240): 1-phosphofructokinase [K00882; EC 2.7.1.56]
  ptsP (ACKTSN_38575): phosphoenolpyruvate-protein phosphotransferase (PTS system enzyme I) [K08483; EC 2.7.3.9]
